# Vitamin B6 metabolism - Chlorobaculum parvum
KEGG pathway cpc00750
Organism: Chlorobaculum parvum (Prokaryotes > Bacteria > Chlorobiota > Chlorobaculum)
Genes are placed on KEGG's reference pathway by orthology. The organism may not use every step.
Class: Metabolism > Metabolism of cofactors and vitamins

[Reactions]
  O-Phospho-4-hydroxy-L-threonine => 2-Amino-3-oxo-4-phosphonooxybutyrate. O-Phospho-4-hydroxy-L-threonine + NAD+ <=> 2-Amino-3-oxo-4-phosphonooxybutyrate + NADH + H+ (R05681, EC 1.1.1.262). Catalysed by 4-hydroxythreonine-4-phosphate dehydrogenase: Cpar_0609.
  2-Amino-3-oxo-4-phosphonooxybutyrate => 3-Amino-2-oxopropyl phosphate. 2-Amino-3-oxo-4-phosphonooxybutyrate <=> 3-Amino-2-oxopropyl phosphate + CO2 (R07406, EC 1.1.1.262). Catalysed by 4-hydroxythreonine-4-phosphate dehydrogenase: Cpar_0609.
  3-Amino-2-oxopropyl phosphate => Pyridoxine phosphate. 3-Amino-2-oxopropyl phosphate + 1-Deoxy-D-xylulose 5-phosphate <=> Pyridoxine phosphate + Orthophosphate + 2 H2O (R05838, EC 2.6.99.2). Catalysed by pyridoxine 5-phosphate synthase: Cpar_1704.
  O-Phospho-4-hydroxy-L-threonine => 4-Hydroxy-L-threonine. O-Phospho-4-hydroxy-L-threonine + H2O <=> 4-Hydroxy-L-threonine + Orthophosphate (R05086, EC 4.2.3.1). Catalysed by threonine synthase: Cpar_1911.
